MapMan bin: RNA processing > pre-mRNA splicing > U12-type-intron-specific minor spliceosome > U11/U12 small nuclear ribonucleoprotein particle (snRNP) > protein factor (U11/U12-65K)
Species: Acer truncatum
Database: MapMan bin assignment (PLAZA 5.0)
Identifier: 16.2.4.2.4
Parent bin: RNA processing > pre-mRNA splicing > U12-type-intron-specific minor spliceosome > U11/U12 small nuclear ribonucleoprotein particle (snRNP)

Genes assigned to this bin (1):
- Atru.chr2.1265
